Organism: Mangrovimonas yunxiaonensis. Proteins placed by automatic annotation (unreviewed entries).

Sub-pathway: L-glutamate 5-semialdehyde from L-glutamate
Step 1 of 2: glutamate 5-kinase (EC 2.7.2.11). Genes: proB (IA57_07670, A0A084TI21)
  L-glutamate + ATP = L-glutamyl 5-phosphate + ADP [RHEA:14877]
Step 2 of 2: glutamate-5-semialdehyde dehydrogenase (EC 1.2.1.41). Genes: proA (IA57_07665, A0A084TI20)
  L-glutamate 5-semialdehyde + phosphate + NADP(+) = L-glutamyl 5-phosphate + NADPH + H(+) [RHEA:19541]

Sub-pathway: L-proline from L-glutamate 5-semialdehyde
Step 1 of 1: pyrroline-5-carboxylate reductase (EC 1.5.1.2). Genes: proC (IA57_07675, A0A084TI22), proC (IA57_02665, A0A084TM60)
  L-proline + NAD(+) = (S)-1-pyrroline-5-carboxylate + NADH + 2 H(+) [RHEA:14105]
  L-proline + NADP(+) = (S)-1-pyrroline-5-carboxylate + NADPH + 2 H(+) [RHEA:14109]

Not placed at a step:
Other members. Genes: rocD (IA57_00220, A0A084TN16)

Pathway: L-proline biosynthesis (amino-acid biosynthesis) in Mangrovimonas yunxiaonensis.
